MapMan bin: Chromatin organisation > chromatin structure > DNA wrapping
Species: Capsicum annuum
Database: MapMan bin assignment (PLAZA 5.0)
Identifier: 12.1.1
Parent bin: Chromatin organisation > chromatin structure
Child terms with annotated genes: Chromatin organisation > chromatin structure > DNA wrapping > histone (H2A) (23); Chromatin organisation > chromatin structure > DNA wrapping > histone (H2B) (16); Chromatin organisation > chromatin structure > DNA wrapping > histone (H3) (14); Chromatin organisation > chromatin structure > DNA wrapping > histone (H4) (15)

Chromatin organisation > chromatin structure > DNA wrapping > histone (H2A) (23):
CAN.G1652.7, CAN.G771.10, CAN.G1437.17, CAN.G162.143, CAN.G638.92, CAN.G764.7, CAN.G1652.12, CAN.G159.16, CAN.G365.1, CAN.G262.18, CAN.G231.22, CAN.G1484.5, CAN.G426.6, CAN.G97.21, CAN.G1652.5, CAN.G1682.1, CAN.G713.7, CAN.G1833.2, CAN.G974.1, CAN.G764.10, CAN.G638.91, CAN.G806.2, CAN.G1110.17

Chromatin organisation > chromatin structure > DNA wrapping > histone (H2B) (16):
CAN.G722.1 CAN.G416.17 CAN.G394.26 CAN.G1432.5 CAN.G1432.7 CAN.G135.25 CAN.G9787.1 CAN.G1320.11 CAN.G1891.5 CAN.G135.26 CAN.G111.3 CAN.G1432.6 CAN.G1320.5 CAN.G1432.16 CAN.G1432.17 CAN.G2771.3

Chromatin organisation > chromatin structure > DNA wrapping > histone (H3) (14):
- CAN.G1271.4
- CAN.G135.51
- CAN.G1393.22
- CAN.G1393.4
- CAN.G170.135
- CAN.G179.33
- CAN.G261.23
- CAN.G293.21
- CAN.G627.11
- CAN.G627.12
- CAN.G712.14
- CAN.G79.86
- CAN.G857.8
- CAN.G905.16

Chromatin organisation > chromatin structure > DNA wrapping > histone (H4) (15):
- CAN.G111.22
- CAN.G111.23
- CAN.G224.8
- CAN.G111.20
- CAN.G394.28
- CAN.G111.21
- CAN.G394.30
- CAN.G394.44
- CAN.G111.19
- CAN.G111.18
- CAN.G394.40
- CAN.G786.21
- CAN.G170.127
- CAN.G971.10
- CAN.G235.11
